One subsystem of Lelliottia_amnigena_S22_bc22__testmultiplegenomes_RAST_fbamodel_SEED_model (TheMEMOLab/SalmonMicrobialGenomeAtlas_SMGA), a genome-scale metabolic model of Lelliottia amnigena: 5 reactions and 3 genes.
The model file names no subsystems; reactions are grouped by the subsystem or pathway that their identifiers have in BiGG, VMH, KEGG or MetaCyc, so a group may be only a fragment of its pathway.

reaction | equation | compartment | EC | gene rule | PMID
galactarate hydro lyase 5 dehydro 4 deoxy D glucarate forming | D-Mucic acid → H2O + 5-Dehydro-4-deoxy-D-glucarate | cytosol_0 | 4.2.1.42 | Lelliottia_amnigena_S22_bc22__testmultiplegenomes.RAST.CDS.3026 | -
5-Dehydro-4-deoxy-D-glucarate tartronate-semialdehyde-lyase | 5-Dehydro-4-deoxy-D-glucarate ⇌ Pyruvate + Tartronate semialdehyde | cytosol_0 | 4.1.2.20 | Lelliottia_amnigena_S22_bc22__testmultiplegenomes.RAST.CDS.3028 | -
rxn02346 | Pyruvate + Tartronate semialdehyde ⇌ 2-Dehydro-3-deoxy-D-glucarate | cytosol_0 | 4.1.2.20 | Lelliottia_amnigena_S22_bc22__testmultiplegenomes.RAST.CDS.3028 | -
D-glucarate hydro-lyase | D-Glucarate → H2O + 2-Dehydro-3-deoxy-D-glucarate | cytosol_0 | 4.2.1.40 | Lelliottia_amnigena_S22_bc22__testmultiplegenomes.RAST.CDS.3398 | -
D-Glucarate hydro-lyase | D-Glucarate → H2O + 5-Dehydro-4-deoxy-D-glucarate | cytosol_0 | 4.2.1.40 | Lelliottia_amnigena_S22_bc22__testmultiplegenomes.RAST.CDS.3398 | -

Genes: Lelliottia_amnigena_S22_bc22__testmultiplegenomes.RAST.CDS.3026, Lelliottia_amnigena_S22_bc22__testmultiplegenomes.RAST.CDS.3398, Lelliottia_amnigena_S22_bc22__testmultiplegenomes.RAST.CDS.3028

Subsystem: Ascorbate and aldarate metabolism